MapMan bin: Vesicle trafficking > post-Golgi trafficking > vesicle tethering > TRAPP-II complex-specific components > component TRAPPC2L
Species: Dioscorea dumetorum
Database: MapMan bin assignment (PLAZA 5.0)
Identifier: 22.3.4.6.3
Parent bin: Vesicle trafficking > post-Golgi trafficking > vesicle tethering > TRAPP-II complex-specific components

Genes assigned to this bin (1):
- DDU421G0129
